Propanoate metabolism - Nitratireductor rhodophyticola
KEGG pathway nrh00640
Organism: Nitratireductor rhodophyticola (Prokaryotes > Bacteria > Alphaproteobacteria > Nitratireductor)
Projected from a reference pathway through KEGG orthologs, so not all of it need apply to this organism.
Class: Metabolism > Carbohydrate metabolism

## Propanoyl-CoA metabolism, propanoyl-CoA => succinyl-CoA (module M00741, complete in this genome)
1. Propanoyl-CoA => (S)-Methylmalonyl-CoA. ATP + Propanoyl-CoA + HCO3- <=> ADP + Orthophosphate + (S)-Methylmalonyl-CoA (R01859, EC 6.4.1.3). Catalysed by propionyl-CoA carboxylase alpha subunit: T8J41_14445; propionyl-CoA carboxylase beta subunit: T8J41_14900.
2. (S)-Methylmalonyl-CoA <=> (R)-Methylmalonyl-CoA. (R)-Methylmalonyl-CoA <=> (S)-Methylmalonyl-CoA (R02765, EC 5.1.99.1). Catalysed by methylmalonyl-CoA/ethylmalonyl-CoA epimerase: mce (T8J41_17320).
3. (R)-Methylmalonyl-CoA <=> Succinyl-CoA (R00833, EC 5.4.99.2). Catalysed by methylmalonyl-CoA mutase: T8J41_18945, scpA (T8J41_18950).

## Further reactions
- Propenoyl-CoA <=> 3-Hydroxypropionyl-CoA. 3-Hydroxypropionyl-CoA <=> Propenoyl-CoA + H2O (R03045, EC 4.2.1.17). Catalysed by enoyl-CoA hydratase: T8J41_04250; 3-hydroxyacyl-CoA dehydrogenase / enoyl-CoA hydratase / 3-hydroxybutyryl-CoA epimerase: T8J41_03470, T8J41_13155.
- 3-Oxopropanoate => Acetyl-CoA. 3-Oxopropanoate + CoA + NAD+ <=> Acetyl-CoA + CO2 + NADH + H+ (R00705, EC 1.2.1.18, 1.2.1.27). Catalysed by malonate-semialdehyde dehydrogenase (acetylating) / methylmalonate-semialdehyde dehydrogenase: T8J41_08135.
- 3-Oxopropanoate => Acetyl-CoA. 3-Oxopropanoate + CoA + NADP+ <=> Acetyl-CoA + CO2 + NADPH + H+ (R00706, EC 1.2.1.18). Catalysed by malonate-semialdehyde dehydrogenase (acetylating) / methylmalonate-semialdehyde dehydrogenase: T8J41_08135.
- 2-Methyl-trans-aconitate <=> (Z)-But-2-ene-1,2,3-tricarboxylate (R11264, EC 5.3.3.-). Catalysed by 2-methylaconitate isomerase: T8J41_00510.
- (Z)-But-2-ene-1,2,3-tricarboxylate <=> (2S,3R)-3-Hydroxybutane-1,2,3-tricarboxylate. (2S,3R)-3-Hydroxybutane-1,2,3-tricarboxylate <=> (Z)-But-2-ene-1,2,3-tricarboxylate + H2O (R04425, EC 4.2.1.99). Catalysed by aconitate hydratase A / 2-methylisocitrate dehydratase: acnA (T8J41_06540).
- (2S,3R)-3-Hydroxybutane-1,2,3-tricarboxylate <=> Succinate. (2S,3R)-3-Hydroxybutane-1,2,3-tricarboxylate <=> Pyruvate + Succinate (R00409, EC 4.1.3.30). Catalysed by isocitrate/methylisocitrate lyase: aceA (T8J41_02135).
- Propanoyl-CoA <=> Propionyladenylate. Propionyladenylate + CoA <=> AMP + Propanoyl-CoA (R00926, EC 6.2.1.1, 6.2.1.17). Catalysed by acetyl-CoA synthetase: acs (T8J41_07410), T8J41_09070; propionyl-CoA synthetase: T8J41_07130.
- Propionyladenylate <=> Propanoate. ATP + Propanoate <=> Diphosphate + Propionyladenylate (R01354, EC 6.2.1.1, 6.2.1.17). Catalysed by acetyl-CoA synthetase: acs, T8J41_09070; propionyl-CoA synthetase: T8J41_07130.
- Enzyme N6-(dihydrolipoyl)lysine => Enzyme N6-(lipoyl)lysine. Enzyme N6-(dihydrolipoyl)lysine + NAD+ <=> Enzyme N6-(lipoyl)lysine + NADH + H+ (R07618, EC 1.8.1.4). Catalysed by dihydrolipoyl dehydrogenase: lpdA (T8J41_08330), lpdA (T8J41_16105).
- Propenoyl-CoA => Propanoyl-CoA. Propanoyl-CoA + NADP+ <=> Propenoyl-CoA + NADPH + H+ (R00919, EC 1.3.1.-). Catalysed by acrylyl-CoA reductase (NADPH): T8J41_03580.
- 3-Oxopropanoate <=> beta-Alanine. L-Alanine + 3-Oxopropanoate <=> Pyruvate + beta-Alanine (R00907, EC 2.6.1.18). Catalysed by beta-alanine--pyruvate transaminase: T8J41_12525.
- beta-Alanine <=> 3-Oxopropanoate. beta-Alanine + 2-Oxoglutarate <=> 3-Oxopropanoate + L-Glutamate (R00908, EC 2.6.1.19). Catalysed by 4-aminobutyrate aminotransferase: T8J41_02465.
- Acetyl-CoA => Malonyl-CoA. ATP + Acetyl-CoA + HCO3- <=> ADP + Orthophosphate + Malonyl-CoA (R00742, EC 6.4.1.2). Catalysed by acetyl-CoA carboxylase, biotin carboxylase subunit: T8J41_09395, accC (T8J41_15015); acetyl-CoA carboxylase carboxyl transferase subunit alpha: T8J41_08000; acetyl-CoA carboxylase carboxyl transferase subunit beta: accD (T8J41_05685); acetyl-CoA carboxylase biotin carboxyl carrier protein: T8J41_09390, accB (T8J41_15020).
- (S)-Methylmalonate semialdehyde => Propanoyl-CoA. (S)-Methylmalonate semialdehyde + CoA + NAD+ <=> Propanoyl-CoA + CO2 + NADH + H+ (R00935, EC 1.2.1.27). Catalysed by malonate-semialdehyde dehydrogenase (acetylating) / methylmalonate-semialdehyde dehydrogenase: T8J41_08135.
- Succinate <=> Succinyl-CoA. ATP + Succinate + CoA <=> ADP + Orthophosphate + Succinyl-CoA (R00405, EC 6.2.1.5). Catalysed by succinyl-CoA synthetase alpha subunit: sucD (T8J41_08350); succinyl-CoA synthetase beta subunit: sucC (T8J41_08355).

## Compounds on the reference map, across all species
Acetyl-CoA; Oxaloacetate; Succinate; Thiamin diphosphate; Malonyl-CoA; Succinyl-CoA; beta-Alanine; Propanoyl-CoA; 2-Oxobutanoate; Glycerone phosphate; Propanoate; (S)-Lactate; 3-Oxopropanoate; (S)-Lactaldehyde; Propanal; Acrylic acid; Methylglyoxal; Propane-1,2-diol; (S)-Methylmalonyl-CoA; Propynoate; Lactoyl-CoA; Propenoyl-CoA; 3-Hydroxypropanoate; (R)-Methylmalonyl-CoA; Methylmalonate; 2-Methylcitrate; beta-Alanyl-CoA; Propanoyl phosphate; (Z)-But-2-ene-1,2,3-tricarboxylate; (2S,3R)-3-Hydroxybutane-1,2,3-tricarboxylate; Hydroxyacetone; 3-Hydroxypropionyl-CoA; Propane-1-ol; Propionyladenylate; 2-Hydroxybutanoic acid; 3-Oxopropionyl-CoA; (S)-Methylmalonate semialdehyde; Enzyme N6-(lipoyl)lysine; Enzyme N6-(dihydrolipoyl)lysine; 2-(alpha-Hydroxypropyl)thiamine diphosphate; Enzyme N6-(S-propyldihydrolipoyl)lysine; 2-Methyl-trans-aconitate

## Modules complete in this genome
- Propanoyl-CoA metabolism, propanoyl-CoA => succinyl-CoA (M00741)

## Related pathways
- Glycolysis / Gluconeogenesis; Citrate cycle (TCA cycle); Glycine, serine and threonine metabolism; Cysteine and methionine metabolism; Valine, leucine and isoleucine degradation; beta-Alanine metabolism; Pyruvate metabolism; C5-Branched dibasic acid metabolism; Pantothenate and CoA biosynthesis
